Terpenoid backbone biosynthesis - Pelodictyon phaeoclathratiforme
KEGG pathway pph00900
Organism: Pelodictyon phaeoclathratiforme (Prokaryotes > Bacteria > Chlorobiota > Pelodictyon)
Genes are placed on KEGG's reference pathway by orthology. The organism may not use every step.
Class: Metabolism > Metabolism of terpenoids and polyketides

Terpenoids, also known as isoprenoids, are a large class of natural products consisting of isoprene (C5) units. There are two biosynthetic pathways, the mevalonate pathway and the non-mevalonate pathway or the MEP/DOXP pathway, for the terpenoid building blocks: isopentenyl diphosphate (IPP) and dimethylallyl diphosphate (DMAPP). The action of prenyltransferases then generates higher-order building blocks: geranyl diphosphate (GPP), farsenyl diphosphate (FPP), and geranylgeranyl diphosphate (GGPP), which are the precursors of monoterpenoids (C10), sesquiterpenoids (C15), and diterpenoids (C20), respectively. Condensation of these building blocks gives rise to the precursors of sterols (C30) and carotenoids (C40). The MEP/DOXP pathway is absent in higher animals and fungi, but in green plants the MEP/DOXP and mevalonate pathways co-exist in separate cellular compartments. The MEP/DOXP pathway, operating in the plastids, is responsible for the formation of essential oil monoterpenes and linalyl acetate, some sesquiterpenes, diterpenes, and carotenoids and phytol. The mevalonate pathway, operating in the cytosol, gives rise to triterpenes, sterols, and most sesquiterpenes.

[C5 isoprenoid biosynthesis, non-mevalonate pathway (module M00096, complete in this genome)]
1. D-Glyceraldehyde 3-phosphate + Pyruvate <=> 1-Deoxy-D-xylulose 5-phosphate. Pyruvate + D-Glyceraldehyde 3-phosphate <=> 1-Deoxy-D-xylulose 5-phosphate + CO2 (R05636, EC 2.2.1.7). Catalysed by 1-deoxy-D-xylulose-5-phosphate synthase: Ppha_2222.
2. 1-Deoxy-D-xylulose 5-phosphate => 2-C-Methyl-D-erythritol 4-phosphate. 2-C-Methyl-D-erythritol 4-phosphate + NADP+ <=> 1-Deoxy-D-xylulose 5-phosphate + NADPH + H+ (R05688, EC 1.1.1.267). Catalysed by 1-deoxy-D-xylulose-5-phosphate reductoisomerase: Ppha_0080.
3. 2-C-Methyl-D-erythritol 4-phosphate => 4-(Cytidine 5'-diphospho)-2-C-methyl-D-erythritol. 2-C-Methyl-D-erythritol 4-phosphate + CTP <=> 4-(Cytidine 5'-diphospho)-2-C-methyl-D-erythritol + Diphosphate (R05633, EC 2.7.7.60). Catalysed by 2-C-methyl-D-erythritol 4-phosphate cytidylyltransferase: Ppha_1615.
4. 4-(Cytidine 5'-diphospho)-2-C-methyl-D-erythritol => 2-Phospho-4-(cytidine 5'-diphospho)-2-C-methyl-D-erythritol. 4-(Cytidine 5'-diphospho)-2-C-methyl-D-erythritol + ATP <=> 2-Phospho-4-(cytidine 5'-diphospho)-2-C-methyl-D-erythritol + ADP (R05634, EC 2.7.1.148). Catalysed by 4-diphosphocytidyl-2-C-methyl-D-erythritol kinase: Ppha_1063.
5. 2-Phospho-4-(cytidine 5'-diphospho)-2-C-methyl-D-erythritol => 2-C-Methyl-D-erythritol 2,4-cyclodiphosphate. 2-Phospho-4-(cytidine 5'-diphospho)-2-C-methyl-D-erythritol <=> 2-C-Methyl-D-erythritol 2,4-cyclodiphosphate + CMP (R05637, EC 4.6.1.12). Catalysed by 2-C-methyl-D-erythritol 2,4-cyclodiphosphate synthase: Ppha_0719.
6. 2-C-Methyl-D-erythritol 2,4-cyclodiphosphate => 1-Hydroxy-2-methyl-2-butenyl 4-diphosphate. 2-C-Methyl-D-erythritol 2,4-cyclodiphosphate + 2 Reduced ferredoxin <=> 1-Hydroxy-2-methyl-2-butenyl 4-diphosphate + H2O + 2 Oxidized ferredoxin (R08689, EC 1.17.7.1). Catalysed by (E)-4-hydroxy-3-methylbut-2-enyl-diphosphate synthase: Ppha_2687. Alternatively: 1-Hydroxy-2-methyl-2-butenyl 4-diphosphate + H2O + Oxidized flavodoxin <=> 2-C-Methyl-D-erythritol 2,4-cyclodiphosphate + Reduced flavodoxin (R10859, EC 1.17.7.3). Catalysed by (E)-4-hydroxy-3-methylbut-2-enyl-diphosphate synthase: Ppha_2687.
7. 1-Hydroxy-2-methyl-2-butenyl 4-diphosphate => Isopentenyl diphosphate. 1-Hydroxy-2-methyl-2-butenyl 4-diphosphate + 2 Reduced ferredoxin + 2 H+ <=> Isopentenyl diphosphate + 2 Oxidized ferredoxin + H2O (R05884, EC 1.17.7.4). Catalysed by 4-hydroxy-3-methylbut-2-en-1-yl diphosphate reductase: Ppha_0448.
8. Isopentenyl diphosphate <=> Dimethylallyl diphosphate (R01123, EC 5.3.3.2). Catalysed by isopentenyl-diphosphate Delta-isomerase: Ppha_0414.

[C10-C20 isoprenoid biosynthesis, bacteria (module M00364, complete in this genome)]
1. Dimethylallyl diphosphate + Isopentenyl diphosphate => Geranyl diphosphate. Dimethylallyl diphosphate + Isopentenyl diphosphate <=> Diphosphate + Geranyl diphosphate (R01658, EC 2.5.1.1). Catalysed by geranylgeranyl diphosphate synthase, type II: Ppha_0413.
2. Geranyl diphosphate + Isopentenyl diphosphate => trans,trans-Farnesyl diphosphate. Geranyl diphosphate + Isopentenyl diphosphate <=> Diphosphate + trans,trans-Farnesyl diphosphate (R02003, EC 2.5.1.10). Catalysed by geranylgeranyl diphosphate synthase, type II: Ppha_0413.
3. trans,trans-Farnesyl diphosphate + Isopentenyl diphosphate => Geranylgeranyl diphosphate. trans,trans-Farnesyl diphosphate + Isopentenyl diphosphate <=> Diphosphate + Geranylgeranyl diphosphate (R02061, EC 2.5.1.29). Catalysed by geranylgeranyl diphosphate synthase, type II: Ppha_0413.

[Further reactions]
* 1-Hydroxy-2-methyl-2-butenyl 4-diphosphate => Dimethylallyl diphosphate. Dimethylallyl diphosphate + 2 Oxidized ferredoxin + H2O <=> 1-Hydroxy-2-methyl-2-butenyl 4-diphosphate + 2 Reduced ferredoxin + 2 H+ (R08210, EC 1.17.7.4). Catalysed by 4-hydroxy-3-methylbut-2-en-1-yl diphosphate reductase: Ppha_0448.
* trans,trans-Farnesyl diphosphate => di-trans,poly-cis-Undecaprenyl diphosphate. trans,trans-Farnesyl diphosphate + 8 Isopentenyl diphosphate <=> di-trans,poly-cis-Undecaprenyl diphosphate + 8 Diphosphate (R06447, EC 2.5.1.31). Catalysed by undecaprenyl diphosphate synthase: Ppha_0433.
* trans,trans-Farnesyl diphosphate => all-trans-Octaprenyl diphosphate. trans,trans-Farnesyl diphosphate + 5 Isopentenyl diphosphate <=> all-trans-Octaprenyl diphosphate + 5 Diphosphate (R09248, EC 2.5.1.90). Catalysed by octaprenyl-diphosphate synthase: Ppha_1534.
* S-Farnesyl protein => Protein C-terminal S-farnesyl-L-cysteine. S-Farnesyl protein + H2O <=> Protein C-terminal S-farnesyl-L-cysteine + Peptide (R09845, EC 3.4.24.84). Catalysed by STE24 endopeptidase: Ppha_1027.
* Geranylgeranyl diphosphate => Phytyl diphosphate. Geranylgeranyl diphosphate + 3 H+ + 3 NADPH <=> Phytyl diphosphate + 3 NADP+ (R02063, EC 1.3.1.83). Catalysed by geranylgeranyl diphosphate/geranylgeranyl-bacteriochlorophyllide a reductase: Ppha_0029.

[Compounds on the reference map, across all species]
Pyruvate; Acetyl-CoA; D-Glyceraldehyde 3-phosphate; Isopentenyl diphosphate; Dimethylallyl diphosphate; Acetoacetyl-CoA; Geranyl diphosphate; Geranylgeranyl diphosphate; (S)-3-Hydroxy-3-methylglutaryl-CoA; (R)-Mevalonate; trans,trans-Farnesyl diphosphate; (R)-5-Phosphomevalonate; (2E,6E)-Farnesol; (R)-5-Diphosphomevalonate; all-trans-Hexaprenyl diphosphate; cis-1,4-Polyisoprene; 2-trans,6-trans-Farnesal; all-trans-Nonaprenyl diphosphate; all-trans-Octaprenyl diphosphate; all-trans-Heptaprenyl diphosphate; all-trans-Pentaprenyl diphosphate; Protein C-terminal S-farnesyl-L-cysteine; di-trans,poly-cis-Undecaprenyl diphosphate; Protein C-terminal S-farnesyl-L-cysteine methyl ester; Phytyl diphosphate; ditrans,polycis-Polyprenyl diphosphate; Polyprenol; 2-C-Methyl-D-erythritol 4-phosphate; 4-(Cytidine 5'-diphospho)-2-C-methyl-D-erythritol; 2-Phospho-4-(cytidine 5'-diphospho)-2-C-methyl-D-erythritol; 1-Deoxy-D-xylulose 5-phosphate; 2-C-Methyl-D-erythritol 2,4-cyclodiphosphate; 1-Hydroxy-2-methyl-2-butenyl 4-diphosphate; Isoprene; 2-cis,6-trans-Farnesyl diphosphate; all-trans-Decaprenyl diphosphate; trans,octacis-Decaprenyl diphosphate; Farnesylcysteine; 2-cis,6-cis-Farnesyl diphosphate; tritrans,heptacis-Undecaprenyl diphosphate; trans,polycis-Polyprenyl diphosphate; S-Farnesyl protein; trans,trans-Farnesyl phosphate; Isopentenyl phosphate; (R)-Mevalonate 3-phosphate; (R)-Mevalonate 3,5-bisphosphate; trans-Anhydromevalonate 5-phosphate

[Modules complete in this genome]
* C10-C20 isoprenoid biosynthesis, bacteria (M00364)
* C5 isoprenoid biosynthesis, non-mevalonate pathway (M00096)

[Related pathways]
* Glycolysis / Gluconeogenesis; Ubiquinone and other terpenoid-quinone biosynthesis; Cysteine and methionine metabolism; Carotenoid biosynthesis
